Organism: Carica papaya
Source: MapMan bin assignment (PLAZA 5.0)

Component RanBPM/GID1 (1):
Cpa.g.c39095

Ligase component GID2 (2):
Cpa.g.sc20.54, Cpa.g.sc129.25

Component GID3 (3):
Cpa.g.sc124.23 Cpa.g.sc1258.4 Cpa.g.sc214.12

Component GID4/GID10 (1):
Cpa.g.c45575

Component GID5 (2):
Cpa.g.sc84.54, Cpa.g.sc84.55

Deubiquitinase component (1):
Cpa.g.sc12.20

Component GID7 (1):
Cpa.g.sc87.62

Component GID9 (1):
Cpa.g.sc1.298

MapMan bin: Protein homeostasis > ubiquitin-proteasome system > N-degron pathways > Pro/N-degron pathway > GID ubiquitination complex
Identifier: 19.2.1.3.1
Parent bin: Protein homeostasis > ubiquitin-proteasome system > N-degron pathways > Pro/N-degron pathway
Child terms with annotated genes: Protein homeostasis > ubiquitin-proteasome system > N-degron pathways > Pro/N-degron pathway > GID ubiquitination complex > component RanBPM/GID1 (1); Protein homeostasis > ubiquitin-proteasome system > N-degron pathways > Pro/N-degron pathway > GID ubiquitination complex > ubiquitin ligase component GID2 (2); Protein homeostasis > ubiquitin-proteasome system > N-degron pathways > Pro/N-degron pathway > GID ubiquitination complex > ubiquitin-conjugating component GID3 (3); Protein homeostasis > ubiquitin-proteasome system > N-degron pathways > Pro/N-degron pathway > GID ubiquitination complex > N-recognin component GID4/GID10 (1); Protein homeostasis > ubiquitin-proteasome system > N-degron pathways > Pro/N-degron pathway > GID ubiquitination complex > component GID5 (2); Protein homeostasis > ubiquitin-proteasome system > N-degron pathways > Pro/N-degron pathway > GID ubiquitination complex > deubiquitinase component (GID6/UBP14) (1); Protein homeostasis > ubiquitin-proteasome system > N-degron pathways > Pro/N-degron pathway > GID ubiquitination complex > component GID7 (1); Protein homeostasis > ubiquitin-proteasome system > N-degron pathways > Pro/N-degron pathway > GID ubiquitination complex > component GID9 (1)
